Clusters of the STRING functional association network
Organism: Aegilops tauschii
Each line gives the genes, then the name.

A0A452XK47 (Uncharacterized protein); A0A452XMH8 (Uncharacterized protein); A0A452ZRV0 (Uncharacterized protein); A0A452ZU99 (Uncharacterized protein); A0A452ZUH2 (Uncharacterized protein); A0A452ZUH5 (Uncharacterized protein); A0A452ZWY6 (Homeobox domain-containing protein); A0A453ACH7 (Uncharacterized protein); A0A453AH86 (Uncharacterized protein); A0A453BBZ7 (Myb_DNA-bind_3 domain-containing protein); A0A453CF42 (Myb_DNA-bind_3 domain-containing protein); A0A453CRV0 (Uncharacterized protein); A0A453DBX6 (Uncharacterized protein); A0A453DCJ4 (Uncharacterized protein); A0A453DSB3 (WRKY domain-containing protein); A0A453DSQ7 (Uncharacterized protein); A0A453E070 (Ubiquitin-like domain-containing protein); A0A453E0B1 (Uncharacterized protein); A0A453FYH6 (F-box domain-containing protein); A0A453GQ56 (Uncharacterized protein); A0A453GV92 (Uncharacterized protein); A0A453JC74 (Uncharacterized protein); A0A453JIK7 (AAA domain-containing protein); A0A453JLJ2 (Uncharacterized protein); A0A453K391 (CaM_binding domain-containing protein); A0A453K8W5 (Myb_DNA-bind_3 domain-containing protein); A0A453KTH7 (Uncharacterized protein); A0A453MQC6 (Ubiquitin-like domain-containing protein); A0A453MSB6 (Uncharacterized protein); A0A453N1K5 (Uncharacterized protein); A0A453N7S7 (Uncharacterized protein); A0A453N9S4 (Uncharacterized protein); A0A453NZH5 (Uncharacterized protein); A0A453Q458 (Rx_N domain-containing protein); A0A453Q6A4 (Uncharacterized protein); A0A453QNY3 (Uncharacterized protein); A0A453QQW6 (DUF569 domain-containing protein); A0A453RNY1 (F-box domain-containing protein); A0A453S2K4 (Uncharacterized protein); A0A453S3J8 (SAM domain-containing protein); A0A453SEM4 (Myb_DNA-bind_3 domain-containing protein); A0A453SFM3 (Uncharacterized protein); A0A453SSS8 (Uncharacterized protein); A0A453SYP2 (Uncharacterized protein); A0A453T544 (Uncharacterized protein); A0A453T7T6 (Uncharacterized protein); A0A453TBM9 (FBD domain-containing protein); A0A453TC48 (Uncharacterized protein); A0A453TDI1 (Uncharacterized protein) -> Mixed, incl. Virus X resistance protein-like, coiled-coil domain, and Plant protein of unknown function
A0A452XK47 (Uncharacterized protein); A0A452ZRV0 (Uncharacterized protein); A0A452ZU99 (Uncharacterized protein); A0A452ZUH2 (Uncharacterized protein); A0A452ZUH5 (Uncharacterized protein); A0A452ZWY6 (Homeobox domain-containing protein); A0A453ACH7 (Uncharacterized protein); A0A453BBZ7 (Myb_DNA-bind_3 domain-containing protein); A0A453CF42 (Myb_DNA-bind_3 domain-containing protein); A0A453CRV0 (Uncharacterized protein); A0A453DBX6 (Uncharacterized protein); A0A453DCJ4 (Uncharacterized protein); A0A453DSQ7 (Uncharacterized protein); A0A453E070 (Ubiquitin-like domain-containing protein); A0A453FYH6 (F-box domain-containing protein); A0A453GQ56 (Uncharacterized protein); A0A453JC74 (Uncharacterized protein); A0A453JIK7 (AAA domain-containing protein); A0A453JLJ2 (Uncharacterized protein); A0A453K391 (CaM_binding domain-containing protein); A0A453K8W5 (Myb_DNA-bind_3 domain-containing protein); A0A453KTH7 (Uncharacterized protein); A0A453MQC6 (Ubiquitin-like domain-containing protein); A0A453MSB6 (Uncharacterized protein); A0A453N1K5 (Uncharacterized protein); A0A453N7S7 (Uncharacterized protein); A0A453NZH5 (Uncharacterized protein); A0A453Q458 (Rx_N domain-containing protein); A0A453Q6A4 (Uncharacterized protein); A0A453QNY3 (Uncharacterized protein); A0A453QQW6 (DUF569 domain-containing protein); A0A453RNY1 (F-box domain-containing protein); A0A453S2K4 (Uncharacterized protein); A0A453S3J8 (SAM domain-containing protein); A0A453SEM4 (Myb_DNA-bind_3 domain-containing protein); A0A453SFM3 (Uncharacterized protein); A0A453SSS8 (Uncharacterized protein); A0A453SYP2 (Uncharacterized protein); A0A453T544 (Uncharacterized protein); A0A453T7T6 (Uncharacterized protein); A0A453TBM9 (FBD domain-containing protein); A0A453TC48 (Uncharacterized protein); A0A453TDI1 (Uncharacterized protein) -> Mixed, incl. Plant protein of unknown function, and Myb/SANT-like domain
A0A452XK47 (Uncharacterized protein); A0A452ZUH2 (Uncharacterized protein); A0A452ZUH5 (Uncharacterized protein); A0A452ZWY6 (Homeobox domain-containing protein); A0A453ACH7 (Uncharacterized protein); A0A453CRV0 (Uncharacterized protein); A0A453DBX6 (Uncharacterized protein); A0A453E070 (Ubiquitin-like domain-containing protein); A0A453FYH6 (F-box domain-containing protein); A0A453GQ56 (Uncharacterized protein); A0A453JC74 (Uncharacterized protein); A0A453K391 (CaM_binding domain-containing protein); A0A453K8W5 (Myb_DNA-bind_3 domain-containing protein); A0A453KTH7 (Uncharacterized protein); A0A453MQC6 (Ubiquitin-like domain-containing protein); A0A453N1K5 (Uncharacterized protein); A0A453N7S7 (Uncharacterized protein); A0A453NZH5 (Uncharacterized protein); A0A453QQW6 (DUF569 domain-containing protein); A0A453RNY1 (F-box domain-containing protein); A0A453S2K4 (Uncharacterized protein); A0A453SEM4 (Myb_DNA-bind_3 domain-containing protein); A0A453SFM3 (Uncharacterized protein); A0A453SYP2 (Uncharacterized protein); A0A453TDI1 (Uncharacterized protein) -> Mixed, incl. Plant protein of unknown function, and ER membrane insertion complex
A0A452ZUH2 (Uncharacterized protein); A0A452ZUH5 (Uncharacterized protein); A0A453CRV0 (Uncharacterized protein); A0A453E070 (Ubiquitin-like domain-containing protein); A0A453GQ56 (Uncharacterized protein); A0A453K391 (CaM_binding domain-containing protein); A0A453MQC6 (Ubiquitin-like domain-containing protein); A0A453N7S7 (Uncharacterized protein); A0A453NZH5 (Uncharacterized protein); A0A453S2K4 (Uncharacterized protein); A0A453SYP2 (Uncharacterized protein) -> Mixed, incl. ER membrane insertion complex, and Endomitotic cell cycle
A0A452ZUH2 (Uncharacterized protein); A0A452ZUH5 (Uncharacterized protein); A0A453E070 (Ubiquitin-like domain-containing protein); A0A453GQ56 (Uncharacterized protein); A0A453MQC6 (Ubiquitin-like domain-containing protein); A0A453S2K4 (Uncharacterized protein) -> ER membrane insertion complex, and Plant protein of unknown function
A0A453CRV0 (Uncharacterized protein); A0A453K391 (CaM_binding domain-containing protein); A0A453N7S7 (Uncharacterized protein); A0A453NZH5 (Uncharacterized protein); A0A453SYP2 (Uncharacterized protein) -> Mixed, incl. Endomitotic cell cycle, and Protein JASON
A0A452XK47 (Uncharacterized protein); A0A453FYH6 (F-box domain-containing protein); A0A453KTH7 (Uncharacterized protein); A0A453N1K5 (Uncharacterized protein); A0A453RNY1 (F-box domain-containing protein); A0A453SFM3 (Uncharacterized protein) -> Mixed, incl. Plant protein of unknown function, and FBD
A0A452ZRV0 (Uncharacterized protein); A0A452ZU99 (Uncharacterized protein); A0A453BBZ7 (Myb_DNA-bind_3 domain-containing protein); A0A453CF42 (Myb_DNA-bind_3 domain-containing protein); A0A453DCJ4 (Uncharacterized protein); A0A453DSQ7 (Uncharacterized protein); A0A453JIK7 (AAA domain-containing protein); A0A453JLJ2 (Uncharacterized protein); A0A453Q458 (Rx_N domain-containing protein); A0A453S3J8 (SAM domain-containing protein); A0A453T7T6 (Uncharacterized protein); A0A453TBM9 (FBD domain-containing protein) -> Mixed, incl. Sterile alpha motif., and Myb/SANT-like domain
A0A452ZRV0 (Uncharacterized protein); A0A452ZU99 (Uncharacterized protein); A0A453DCJ4 (Uncharacterized protein); A0A453JLJ2 (Uncharacterized protein); A0A453Q458 (Rx_N domain-containing protein); A0A453T7T6 (Uncharacterized protein); A0A453TBM9 (FBD domain-containing protein) -> Mixed, incl. Four repeated domains in the Fasciclin I family of proteins, present in many other contexts., and Plant protein of unknown function
A0A453I9K3 (J domain-containing protein); A0A453JGP4 (Uncharacterized protein); A0A453KQ33 (J domain-containing protein); A0A453Q7K0 (Uncharacterized protein); A0A453SVL2 (Uncharacterized protein) -> MreB/Mbl protein, and DnaJ domain, conserved site
A0A453BBZ7 (Myb_DNA-bind_3 domain-containing protein); A0A453CF42 (Myb_DNA-bind_3 domain-containing protein); A0A453DSQ7 (Uncharacterized protein); A0A453JIK7 (AAA domain-containing protein); A0A453S3J8 (SAM domain-containing protein) -> Sterile alpha motif., and Myb/SANT-like domain
A0A453GYM4 (Uncharacterized protein); A0A453JKD4 (Uncharacterized protein); A0A453MSP9 (TF-B3 domain-containing protein); A0A453Q0V6 (Uncharacterized protein); A0A453T9L6 (Uncharacterized protein) -> Mixed, incl. Disease resistance protein, RPW8-like, and B3 domain-containing protein REM16-like
A0A452ZUW3 (Uncharacterized protein); A0A453CDL9 (Uncharacterized protein); A0A453CRF2 (Uncharacterized protein); A0A453DNN1 (Usp domain-containing protein); A0A453EH60 (Uncharacterized protein); A0A453GXQ5 (Uncharacterized protein); A0A453KA21 (PPC domain-containing protein); A0A453KJ95 (Uncharacterized protein); A0A453LBL7 (Uncharacterized protein); A0A453NKK9 (Uncharacterized protein); A0A453Q6M9 (BRO1 domain-containing protein); A0A453Q991 (NB-ARC domain-containing protein); A0A453RJN4 (Uncharacterized protein) -> Mostly uncharacterized, incl. Pentatricopeptide repeat-containing protein BIR6-like, and Tic22-like
A0A453CDL9 (Uncharacterized protein); A0A453CRF2 (Uncharacterized protein); A0A453DNN1 (Usp domain-containing protein); A0A453NKK9 (Uncharacterized protein); A0A453RJN4 (Uncharacterized protein) -> Mixed, incl. Pentatricopeptide repeat-containing protein BIR6-like, and UspA
A0A453EH60 (Uncharacterized protein); A0A453GXQ5 (Uncharacterized protein); A0A453KJ95 (Uncharacterized protein); A0A453LBL7 (Uncharacterized protein); A0A453Q6M9 (BRO1 domain-containing protein) -> Mixed, incl. Tic22-like, and Protein SOSEKI, magnoliopsida
A0A453DNU6 (NB-ARC domain-containing protein); A0A453GSP9 (Uncharacterized protein); A0A453J9L3 (Uncharacterized protein); A0A453Q7C5 (Uncharacterized protein); A0A453QC92 (Uncharacterized protein) -> AAA domain, and Apoptotic protease-activating factors, helical domain
A0A452XBH6 (Uncharacterized protein); A0A452XE30 (AAI domain-containing protein); A0A452XEJ8 (BHLH domain-containing protein); A0A452XX26 (Uncharacterized protein); A0A452Y4M0 (Uncharacterized protein); A0A452YTW0 (AAI domain-containing protein); A0A452ZSI1 (AAI domain-containing protein); A0A452ZSJ2 (AAI domain-containing protein); A0A452ZSL8 (AAI domain-containing protein); A0A453A6K6 (Uncharacterized protein); A0A453ALT0 (Uncharacterized protein); A0A453APP7 (Uncharacterized protein); A0A453ARK7 (Uncharacterized protein); A0A453B307 (Uncharacterized protein); A0A453B4E6 (Uncharacterized protein); A0A453BJX7 (Uncharacterized protein); A0A453C9D9 (Uncharacterized protein); A0A453CB30 (Uncharacterized protein); A0A453CRS1 (Uncharacterized protein); A0A453CTY6 (Uncharacterized protein); A0A453D9F9 (BHLH domain-containing protein); A0A453DBB7 (Bulb-type lectin domain-containing protein); A0A453DZW3 (XH domain-containing protein); A0A453EAW6 (Uncharacterized protein); A0A453FIN3 (Uncharacterized protein); A0A453FJE3 (Uncharacterized protein); A0A453FT57 (Uncharacterized protein); A0A453FU26 (Non-specific lipid-transfer protein); A0A453FXL2 (Uncharacterized protein); A0A453G5B8 (Uncharacterized protein); A0A453GFU1 (Uncharacterized protein); A0A453HC57 (Uncharacterized protein); A0A453HMH7 (Uncharacterized protein); A0A453I8A1 (Uncharacterized protein); A0A453IJM9 (Uncharacterized protein); A0A453IVI9 (AvrRpt-cleavage domain-containing protein); A0A453IW27 (BHLH domain-containing protein); A0A453J9R7 (AAI domain-containing protein); A0A453KD81 (Non-specific lipid-transfer protein); A0A453KZT7 (Uncharacterized protein); A0A453L8C7 (Uncharacterized protein); A0A453LIK7 (AAI domain-containing protein); A0A453LIS6 (AAI domain-containing protein); A0A453LT22 (Uncharacterized protein); A0A453M6B1 (Uncharacterized protein); A0A453MEF8 (Uncharacterized protein); A0A453NVH0 (Uncharacterized protein); A0A453NZT1 (PMEI domain-containing protein); A0A453PK21 (BHLH domain-containing protein); A0A453QGJ4 (Uncharacterized protein); A0A453QQC6 (Uncharacterized protein); A0A453R2R0 (Uncharacterized protein); A0A453RC61 (DOMON domain-containing protein); A0A453S4M4 (Uncharacterized protein); A0A453T0C1 (AAI domain-containing protein); A0A453T0M0 (AAI domain-containing protein); A0A453T377 (Uncharacterized protein) -> Mostly uncharacterized, incl. Protein of unknown function (DUF642), and Transcription factor PRE
A0A452XBH6 (Uncharacterized protein); A0A452XE30 (AAI domain-containing protein); A0A452XEJ8 (BHLH domain-containing protein); A0A452XX26 (Uncharacterized protein); A0A452Y4M0 (Uncharacterized protein); A0A452ZSI1 (AAI domain-containing protein); A0A452ZSL8 (AAI domain-containing protein); A0A453A6K6 (Uncharacterized protein); A0A453APP7 (Uncharacterized protein); A0A453ARK7 (Uncharacterized protein); A0A453B307 (Uncharacterized protein); A0A453B4E6 (Uncharacterized protein); A0A453BJX7 (Uncharacterized protein); A0A453C9D9 (Uncharacterized protein); A0A453CB30 (Uncharacterized protein); A0A453CRS1 (Uncharacterized protein); A0A453CTY6 (Uncharacterized protein); A0A453D9F9 (BHLH domain-containing protein); A0A453DBB7 (Bulb-type lectin domain-containing protein); A0A453DZW3 (XH domain-containing protein); A0A453FIN3 (Uncharacterized protein); A0A453FJE3 (Uncharacterized protein); A0A453FT57 (Uncharacterized protein); A0A453FU26 (Non-specific lipid-transfer protein); A0A453FXL2 (Uncharacterized protein); A0A453GFU1 (Uncharacterized protein); A0A453HC57 (Uncharacterized protein); A0A453HMH7 (Uncharacterized protein); A0A453I8A1 (Uncharacterized protein); A0A453IVI9 (AvrRpt-cleavage domain-containing protein); A0A453J9R7 (AAI domain-containing protein); A0A453KZT7 (Uncharacterized protein); A0A453L8C7 (Uncharacterized protein); A0A453LIK7 (AAI domain-containing protein); A0A453LIS6 (AAI domain-containing protein); A0A453LT22 (Uncharacterized protein); A0A453MEF8 (Uncharacterized protein); A0A453NVH0 (Uncharacterized protein); A0A453NZT1 (PMEI domain-containing protein); A0A453PK21 (BHLH domain-containing protein); A0A453QQC6 (Uncharacterized protein); A0A453R2R0 (Uncharacterized protein); A0A453RC61 (DOMON domain-containing protein); A0A453S4M4 (Uncharacterized protein); A0A453T0C1 (AAI domain-containing protein); A0A453T0M0 (AAI domain-containing protein); A0A453T377 (Uncharacterized protein) -> Mostly uncharacterized, incl. Protein of unknown function (DUF642), and Transcription factor PRE
A0A452XBH6 (Uncharacterized protein); A0A452XEJ8 (BHLH domain-containing protein); A0A452XX26 (Uncharacterized protein); A0A452Y4M0 (Uncharacterized protein); A0A452ZSL8 (AAI domain-containing protein); A0A453A6K6 (Uncharacterized protein); A0A453APP7 (Uncharacterized protein); A0A453ARK7 (Uncharacterized protein); A0A453B307 (Uncharacterized protein); A0A453B4E6 (Uncharacterized protein); A0A453BJX7 (Uncharacterized protein); A0A453C9D9 (Uncharacterized protein); A0A453CB30 (Uncharacterized protein); A0A453CRS1 (Uncharacterized protein); A0A453CTY6 (Uncharacterized protein); A0A453D9F9 (BHLH domain-containing protein); A0A453DZW3 (XH domain-containing protein); A0A453FIN3 (Uncharacterized protein); A0A453FJE3 (Uncharacterized protein); A0A453FT57 (Uncharacterized protein); A0A453FU26 (Non-specific lipid-transfer protein); A0A453FXL2 (Uncharacterized protein); A0A453HC57 (Uncharacterized protein); A0A453HMH7 (Uncharacterized protein); A0A453I8A1 (Uncharacterized protein); A0A453KZT7 (Uncharacterized protein); A0A453L8C7 (Uncharacterized protein); A0A453LIK7 (AAI domain-containing protein); A0A453LIS6 (AAI domain-containing protein); A0A453MEF8 (Uncharacterized protein); A0A453NVH0 (Uncharacterized protein); A0A453PK21 (BHLH domain-containing protein); A0A453QQC6 (Uncharacterized protein); A0A453R2R0 (Uncharacterized protein); A0A453RC61 (DOMON domain-containing protein); A0A453S4M4 (Uncharacterized protein); A0A453T0C1 (AAI domain-containing protein); A0A453T0M0 (AAI domain-containing protein); A0A453T377 (Uncharacterized protein) -> Mostly uncharacterized, incl. Transcription factor PRE, and Protein of unknown function (DUF642)
A0A452XBH6 (Uncharacterized protein); A0A452XEJ8 (BHLH domain-containing protein); A0A452XX26 (Uncharacterized protein); A0A452Y4M0 (Uncharacterized protein); A0A452ZSL8 (AAI domain-containing protein); A0A453A6K6 (Uncharacterized protein); A0A453C9D9 (Uncharacterized protein); A0A453CB30 (Uncharacterized protein); A0A453CRS1 (Uncharacterized protein); A0A453CTY6 (Uncharacterized protein); A0A453DZW3 (XH domain-containing protein); A0A453FU26 (Non-specific lipid-transfer protein); A0A453FXL2 (Uncharacterized protein); A0A453HC57 (Uncharacterized protein); A0A453I8A1 (Uncharacterized protein); A0A453L8C7 (Uncharacterized protein); A0A453LIK7 (AAI domain-containing protein); A0A453LIS6 (AAI domain-containing protein); A0A453MEF8 (Uncharacterized protein); A0A453NVH0 (Uncharacterized protein); A0A453PK21 (BHLH domain-containing protein); A0A453QQC6 (Uncharacterized protein); A0A453R2R0 (Uncharacterized protein); A0A453RC61 (DOMON domain-containing protein); A0A453S4M4 (Uncharacterized protein); A0A453T0M0 (AAI domain-containing protein); A0A453T377 (Uncharacterized protein) -> Mostly uncharacterized, incl. Transcription factor PRE, and Protein of unknown function (DUF642)
A0A452XX26 (Uncharacterized protein); A0A453A6K6 (Uncharacterized protein); A0A453CB30 (Uncharacterized protein); A0A453CRS1 (Uncharacterized protein); A0A453CTY6 (Uncharacterized protein); A0A453DZW3 (XH domain-containing protein); A0A453FXL2 (Uncharacterized protein); A0A453HC57 (Uncharacterized protein); A0A453LIS6 (AAI domain-containing protein); A0A453MEF8 (Uncharacterized protein); A0A453NVH0 (Uncharacterized protein); A0A453PK21 (BHLH domain-containing protein); A0A453QQC6 (Uncharacterized protein); A0A453R2R0 (Uncharacterized protein); A0A453RC61 (DOMON domain-containing protein); A0A453T0M0 (AAI domain-containing protein); A0A453T377 (Uncharacterized protein) -> Mostly uncharacterized, incl. Protein of unknown function (DUF642), and Transcription factor PRE
A0A452XX26 (Uncharacterized protein); A0A453A6K6 (Uncharacterized protein); A0A453CB30 (Uncharacterized protein); A0A453CRS1 (Uncharacterized protein); A0A453DZW3 (XH domain-containing protein); A0A453NVH0 (Uncharacterized protein); A0A453R2R0 (Uncharacterized protein); A0A453RC61 (DOMON domain-containing protein); A0A453T0M0 (AAI domain-containing protein); A0A453T377 (Uncharacterized protein) -> Mixed, incl. Protein glutamine dumper, and Protein of unknown function (DUF642)
A0A452XX26 (Uncharacterized protein); A0A453A6K6 (Uncharacterized protein); A0A453CB30 (Uncharacterized protein); A0A453RC61 (DOMON domain-containing protein); A0A453T0M0 (AAI domain-containing protein) -> Mixed, incl. Protein of unknown function (DUF642), and DOMON domain
A0A453CRS1 (Uncharacterized protein); A0A453DZW3 (XH domain-containing protein); A0A453NVH0 (Uncharacterized protein); A0A453R2R0 (Uncharacterized protein); A0A453T377 (Uncharacterized protein) -> Mixed, incl. Protein glutamine dumper, and XH domain
A0A453CTY6 (Uncharacterized protein); A0A453HC57 (Uncharacterized protein); A0A453LIS6 (AAI domain-containing protein); A0A453MEF8 (Uncharacterized protein); A0A453QQC6 (Uncharacterized protein) -> Mixed, incl. External side of plasma membrane, and Protein of unknown function (DUF642)
A0A452XBH6 (Uncharacterized protein); A0A452XEJ8 (BHLH domain-containing protein); A0A452Y4M0 (Uncharacterized protein); A0A452ZSL8 (AAI domain-containing protein); A0A453C9D9 (Uncharacterized protein); A0A453FU26 (Non-specific lipid-transfer protein); A0A453I8A1 (Uncharacterized protein); A0A453L8C7 (Uncharacterized protein); A0A453LIK7 (AAI domain-containing protein); A0A453S4M4 (Uncharacterized protein) -> Mixed, incl. Protein of unknown function DUF1195, and Transcription factor PRE
A0A452Y4M0 (Uncharacterized protein); A0A453FU26 (Non-specific lipid-transfer protein); A0A453L8C7 (Uncharacterized protein); A0A453LIK7 (AAI domain-containing protein); A0A453S4M4 (Uncharacterized protein) -> Mixed, incl. Plant non-specific lipid-transfer protein/Par allergen, and Hydrophobic seed protein domain
A0A453APP7 (Uncharacterized protein); A0A453ARK7 (Uncharacterized protein); A0A453B307 (Uncharacterized protein); A0A453B4E6 (Uncharacterized protein); A0A453BJX7 (Uncharacterized protein); A0A453D9F9 (BHLH domain-containing protein); A0A453FIN3 (Uncharacterized protein); A0A453FJE3 (Uncharacterized protein); A0A453FT57 (Uncharacterized protein); A0A453HMH7 (Uncharacterized protein); A0A453KZT7 (Uncharacterized protein); A0A453T0C1 (AAI domain-containing protein) -> Mostly uncharacterized, incl. Protein of unknown function DUF1195, and Protein BPS1
A0A453ARK7 (Uncharacterized protein); A0A453BJX7 (Uncharacterized protein); A0A453FJE3 (Uncharacterized protein); A0A453FT57 (Uncharacterized protein); A0A453T0C1 (AAI domain-containing protein) -> Mixed, incl. Protein of unknown function (DUF642), and Regulation of brassinosteroid mediated signaling pathway
A0A453APP7 (Uncharacterized protein); A0A453B307 (Uncharacterized protein); A0A453B4E6 (Uncharacterized protein); A0A453D9F9 (BHLH domain-containing protein); A0A453HMH7 (Uncharacterized protein); A0A453KZT7 (Uncharacterized protein) -> Mixed, incl. Protein of unknown function DUF1195, and Protein BPS1
A0A452XE30 (AAI domain-containing protein); A0A452ZSI1 (AAI domain-containing protein); A0A453DBB7 (Bulb-type lectin domain-containing protein); A0A453J9R7 (AAI domain-containing protein); A0A453LT22 (Uncharacterized protein); A0A453NZT1 (PMEI domain-containing protein) -> Mixed, incl. Protein of unknown function (DUF642), and Non-specific lipid-transfer protein type 2
A0A452YTW0 (AAI domain-containing protein); A0A452ZSJ2 (AAI domain-containing protein); A0A453ALT0 (Uncharacterized protein); A0A453IJM9 (Uncharacterized protein); A0A453IW27 (BHLH domain-containing protein); A0A453KD81 (Non-specific lipid-transfer protein) -> Mixed, incl. Transcription factor PRE, and Transcription factor IBH1-like, bHLH domain
A0A452XEL4 (TPR_REGION domain-containing protein); A0A452XPF4 (Uncharacterized protein); A0A452YNU4 (GMC_OxRdtase_N domain-containing protein); A0A452Z8E1 (Uncharacterized protein); A0A453ASC8 (Uncharacterized protein); A0A453AWB3 (Uncharacterized protein); A0A453CC22 (Uncharacterized protein); A0A453CLI8 (GMC_OxRdtase_N domain-containing protein); A0A453DFG8 (ANK_REP_REGION domain-containing protein); A0A453E2I4 (Uncharacterized protein); A0A453E2Z2 (Uncharacterized protein); A0A453EA57 (Uncharacterized protein); A0A453EAK3 (Uncharacterized protein); A0A453ENW9 (Uncharacterized protein); A0A453FI88 (Uncharacterized protein); A0A453FWC3 (Uncharacterized protein); A0A453GIZ9 (Uncharacterized protein); A0A453GJ34 (Uncharacterized protein); A0A453H2K1 (Uncharacterized protein); A0A453HU40 (Uncharacterized protein); A0A453II69 (Uncharacterized protein); A0A453J799 (GMC_OxRdtase_N domain-containing protein); A0A453JGB4 (Uncharacterized protein); A0A453JRL8 (ANK_REP_REGION domain-containing protein); A0A453LDL6 (LRAT domain-containing protein); A0A453M369 (Uncharacterized protein); A0A453MLP2 (Uncharacterized protein); A0A453NC27 (Uncharacterized protein); A0A453PA03 (GMC_OxRdtase_N domain-containing protein); A0A453RQ24 (LRAT domain-containing protein); A0A453T308 (Uncharacterized protein) -> Mixed, incl. Glucose-methanol-choline oxidoreductase, and TPR repeat
A0A453EKT9 (Lipase_3 domain-containing protein); A0A453H440 (Uncharacterized protein); A0A453I5B7 (Uncharacterized protein); A0A453IW16 (BHLH domain-containing protein); A0A453L4J9 (Uncharacterized protein); A0A453PDK6 (Uncharacterized protein); A0A453Q740 (Uncharacterized protein) -> Mixed, incl. IRK-interacting protein-like, and Transcription factor PRE
A0A452XEL4 (TPR_REGION domain-containing protein); A0A452XPF4 (Uncharacterized protein); A0A452YNU4 (GMC_OxRdtase_N domain-containing protein); A0A452Z8E1 (Uncharacterized protein); A0A453AWB3 (Uncharacterized protein); A0A453CLI8 (GMC_OxRdtase_N domain-containing protein); A0A453DFG8 (ANK_REP_REGION domain-containing protein); A0A453E2Z2 (Uncharacterized protein); A0A453EA57 (Uncharacterized protein); A0A453EAK3 (Uncharacterized protein); A0A453FI88 (Uncharacterized protein); A0A453FWC3 (Uncharacterized protein); A0A453GIZ9 (Uncharacterized protein); A0A453GJ34 (Uncharacterized protein); A0A453H2K1 (Uncharacterized protein); A0A453HU40 (Uncharacterized protein); A0A453J799 (GMC_OxRdtase_N domain-containing protein); A0A453JGB4 (Uncharacterized protein); A0A453JRL8 (ANK_REP_REGION domain-containing protein); A0A453LDL6 (LRAT domain-containing protein); A0A453M369 (Uncharacterized protein); A0A453MLP2 (Uncharacterized protein); A0A453NC27 (Uncharacterized protein); A0A453PA03 (GMC_OxRdtase_N domain-containing protein); A0A453RQ24 (LRAT domain-containing protein) -> Mixed, incl. Glucose-methanol-choline oxidoreductase, and LRAT domain
